One subsystem of EMBL GEMs Pilibacter termitis ATCC BAA 1030, a genome-scale metabolic model of Pilibacter termitis ATCC BAA 1030: 3 reactions and 2 genes.
The model file names no subsystems; reactions are grouped by the subsystem or pathway that their identifiers have in BiGG, VMH, KEGG or MetaCyc, so a group may be only a fragment of its pathway.

reaction | equation | compartment | EC | gene rule | PMID
Butyrate kinase | ATP + Butyrate (n-C4:0) -> ADP + Butanoyl phosphate | cytosol | 2.7.2.7 | - | -
Phosphate butyryltransferase | Butanoyl-CoA + Phosphate <-> CoA + Butanoyl phosphate | cytosol | 2.3.1.19 | WP_078807491.1 | -
HCO3 equilibration reaction | CO2 + H2O <-> H+ + Bicarbonate | cytosol | 4.2.1.1 | WP_078806575.1 (can also be spontaneous) | -

Genes: WP_078806575.1, WP_078807491.1

Subsystem: Butanoate metabolism